Vitamin B6 metabolism in Lachnospiraceae nov ERR1022303
Subsystem of AGORA2 Lachnospiraceae nov ERR1022303, a genome-scale metabolic model of Lachnospiraceae nov ERR1022303, version 2.01. It holds 7 reactions and 6 genes.
Reactions are grouped by the subsystem they have in other AGORA2 strains.

reaction | equation | compartment | EC | gene rule | PMID
E4PD: Erythrose 4-phosphate dehydrogenase | D-Erythrose 4-phosphate + Water + Nicotinamide adenine dinucleotide <=> 4-Phospho-D-erythronate + 2 proton + Nicotinamide adenine dinucleotide - reduced | cytoplasm | 1.2.1.72 | ERR1022303.contigs.RAST.CDS.1299 | -
PLPS: Pyridoxine biosynthesis glutamine amidotransferase | Glyceraldehyde 3-phosphate + L-glutamine + D-ribulose 5-phosphate(2-) => L-glutamate + 3 Water + proton + hydrogenphosphate + Pyridoxal 5-phosphate | cytoplasm | 2.4.2.- | ERR1022303.contigs.RAST.CDS.2658 or ERR1022303.contigs.RAST.CDS.2657 | -
OHPBAT: O-Phospho-4-hydroxy-L-threonine:2-oxoglutarate aminotransferase | L-glutamate + 2-Oxo-3-hydroxy-4-phosphobutanoate <=> 2-Oxoglutarate + O-Phospho-4-hydroxy-L-threonine | cytoplasm | 2.6.1.52 | ERR1022303.contigs.RAST.CDS.2544 | -
4HTHRS: 4-Hydroxy-L-threonine synthase | Water + O-Phospho-4-hydroxy-L-threonine => 4-Hydroxy-L-threonine + hydrogenphosphate | cytoplasm | 4.2.3.1 | ERR1022303.contigs.RAST.CDS.352 | -
PYDAMK: Pyridoxamine Kinase | ATP + Pyridoxamine => ADP + proton + Pyridoxamine 5-phosphate | cytoplasm | 2.7.1.35 | ERR1022303.contigs.RAST.CDS.1381 | -
PYDXK: Pyridoxal Kinase | ATP + Pyridoxal => ADP + proton + Pyridoxal 5-phosphate | cytoplasm | 2.7.1.35 | ERR1022303.contigs.RAST.CDS.1381 | -
PYDXNK: Pyridoxine Kinase | ATP + Pyridoxine => ADP + proton + Pyridoxine 5-phosphate | cytoplasm | 2.7.1.35 | ERR1022303.contigs.RAST.CDS.1381 | -